DTDP-L-rhamnose biosynthesis in Burkholderia territorii

Class: Carbohydrate biosynthesis. Proteins placed by automatic annotation (unreviewed entries).

Member: dTDP-4-dehydrorhamnose 3,5-epimerase (EC 5.1.3.13). Genes: WT27_19235 (A0A119DKS5)
  dTDP-4-dehydro-6-deoxy-alpha-D-glucose = dTDP-4-dehydro-beta-L-rhamnose [RHEA:16969]
Member: dTDP-4-dehydrorhamnose reductase (EC 1.1.1.133). Genes: WT27_17500 (A0A105UY89)
  dTDP-beta-L-rhamnose + NADP(+) = dTDP-4-dehydro-beta-L-rhamnose + NADPH + H(+) [RHEA:21796]
